A KEGG organism pathway
Organism: Anopheles maculipalpis (Eukaryotes > Animals > Insects > Diptera)
The steps and any description are KEGG's general ones. This genome's genes are matched to them by orthology.
Only part of this genome's gene assignments is listed here.

[Genes]
- eIF2alpha (126568334): translation initiation factor 2 subunit 1 [K03237]
- eIF2beta (126562606): translation initiation factor 2 subunit 2 [K03238]
- eIF2Balpha (126567229): translation initiation factor eIF-2B subunit alpha [K03239]
- eIF2Bgamma (126563634): translation initiation factor eIF-2B subunit gamma [K03241]
- 126557912: translation initiation factor 2 subunit 3 [K03242]
- eIF2Bdelta (126561658): translation initiation factor eIF-2B subunit delta [K03680]
- eIF2Bbeta (126562516): translation initiation factor eIF-2B subunit beta [K03754]
- Hsc70-5 (126555987): molecular chaperone DnaK [K04043]
- Hsp60A (126557551): heat shock protein 60A [K04077; EC 5.6.1.7]
- flw (126558424): serine/threonine-protein phosphatase PP1-beta catalytic subunit isoform X1 [K06269; EC 3.1.3.16]
- Pp1-87B (126568356): serine/threonine-protein phosphatase alpha-2 isoform isoform X1 [K06269; EC 3.1.3.16]
- Tor (126563728): serine/threonine-protein kinase Tor [K07203; EC 2.7.11.1]
- raptor (126563851): regulatory associated protein of mTOR [K07204]
- 126558925: glutathione-specific gamma-glutamylcyclotransferase 1 [K07232; EC 4.3.2.7]
- 126567138: putative glutathione-specific gamma-glutamylcyclotransferase 2 [K07232; EC 4.3.2.7]
- Lst8 (126559146): target of rapamycin complex subunit LST8 [K08266]
- Atg8a (126559425): GABA(A) receptor-associated protein [K08341]
- Lon (126568812): lon protease homolog, mitochondrial [K08675; EC 3.4.21.53]
- 126556804: eukaryotic translation initiation factor 2-alpha kinase-like [K08860; EC 2.7.11.1]
- Hsc70-3 (126557342): endoplasmic reticulum chaperone BiP [K09490; EC 5.6.1.10]
- 126567951: eukaryotic translation initiation factor 2-alpha kinase 1-like [K16194; EC 2.7.11.1]
- Gcn2 (126568663): eIF-2-alpha kinase GCN2 [K16196; EC 2.7.11.1]
- Tti1 (126556919): TELO2-interacting protein 1 [K20403]

Name of this pathway: Integrated stress response (ISR) signaling pathway - Anopheles maculipalpis
KEGG pathway amap04156
Class: Cellular Processes > Cell growth and death
